Organism: Elaeis guineensis
Source: MapMan bin assignment (PLAZA 5.0)

Acid decarboxylase (9):
p5.00_sc00009_p0049, p5.00_sc00099_p0071, p5.00_sc00003_p0102, p5.00_sc00070_p0081, p5.00_sc00184_p0012, p5.00_sc00383_p0008, p5.00_sc00099_p0111, p5.00_sc00069_p0101, p5.00_sc00003_p0064

/ synthetase (2):
p5.00_sc03108_p0002, p5.00_sc01019_p0003

MapMan bin: Carbohydrate metabolism > nucleotide sugar biosynthesis > UDP-D-xylose biosynthesis
Identifier: 3.13.5
Parent bin: Carbohydrate metabolism > nucleotide sugar biosynthesis
Child terms with annotated genes: Carbohydrate metabolism > nucleotide sugar biosynthesis > UDP-D-xylose biosynthesis > UDP-D-glucuronic acid decarboxylase (9); Carbohydrate metabolism > nucleotide sugar biosynthesis > UDP-D-xylose biosynthesis > UDP-D-apiose / UPD-D-xylose synthetase (2)
